One subsystem of EMBL GEMs Legionella massiliensis LegA, a genome-scale metabolic model of Legionella massiliensis LegA: 13 reactions and 4 genes.
The model file names no subsystems; reactions are grouped by the subsystem or pathway that their identifiers have in BiGG, VMH, KEGG or MetaCyc, so a group may be only a fragment of its pathway.

1. FASm220
   3 H+ + (S)-Methylmalonyl-CoA + 2 NADPH + Arachidic acid → CO2 + CoA + H2O + 2 NADP+ + Methyl behenic acid  (cytosol)
   Genes: WP_052403132.1

2. FASm240
   3 H+ + (S)-Methylmalonyl-CoA + 2 NADPH + Methyl behenic acid → CO2 + CoA + H2O + 2 NADP+ + Dimethyl lignoceric acid  (cytosol)
   Genes: WP_052403132.1

3. FASm260
   3 H+ + (S)-Methylmalonyl-CoA + 2 NADPH + Dimethyl lignoceric acid → CO2 + CoA + H2O + 2 NADP+ + Tri-methyl hexacosanoate  (cytosol)
   Genes: WP_052403132.1

4. FASm280
   3 H+ + (S)-Methylmalonyl-CoA + 2 NADPH + Tri-methyl hexacosanoate → CO2 + CoA + H2O + 2 NADP+ + Tetra-methyl octacosanoate  (cytosol)
   Genes: WP_052403132.1

5. PDIMAS
   2 H+ + 2 Tetra-methyl octacosanoate + Phthiocerol A → 2 H2O + Phthiocerol dimycocerosate A (Mtb)  (cytosol)

6. GGLUCT2
   5 L Glutamyl L alanine → L-Alanine + 5-Oxoproline  (cytosol)

7. ARACHTA
   Acyl carrier protein + Arachidyl coenzyme A ⇌ CoA + Eicosanoyl-ACP (n-C20:0)  (cytosol)

8. PREPTHS
   14 H+ + 2 Malonyl-CoA + 2 (S)-Methylmalonyl-CoA + 10 NADPH + Eicosanoyl-ACP (n-C20:0) → 2 CO2 + 4 CoA + 5 H2O + 10 NADP+ + Phthiocerol precursor bound ACP  (cytosol)
   Genes: WP_044012029.1 and WP_052403132.1 and WP_052403295.1

9. PREPHACPH
   H2O + Phthiocerol precursor bound ACP → Acyl carrier protein + H+ + Phthiocerol precursor  (cytosol)

10. PREPTTA
   Acyl carrier protein + Phthiocerol precursor bound coenzyme A ⇌ CoA + Phthiocerol precursor bound ACP  (cytosol)

11. FACOALPREPH
   ATP + CoA + Phthiocerol precursor → AMP + Diphosphate + Phthiocerol precursor bound coenzyme A  (cytosol)
   Genes: WP_043873521.1

12. PHTHDLS
   H+ + Phthiocerol precursor → CO2 + Phthiodolone  (cytosol)

13. PHTHS
   S-Adenosyl-L-methionine + NADPH + Phthiodolone → S-Adenosyl-L-homocysteine + NADP+ + Phthiocerol A  (cytosol)

Subsystem: Membrane Metabolism